Pathway: Biotin metabolism - Serratia quinivorans
KEGG pathway squ00780
Organism: Serratia quinivorans (Prokaryotes > Bacteria > Enterobacteria > Serratia)
Genes are placed on KEGG's reference pathway by orthology. The organism may not use every step.
Class: Metabolism > Metabolism of cofactors and vitamins

Biotin (vitamin H or vitamin B7) is the essential cofactor of biotin-dependent carboxylases, such as pyruvate carboxylase and acetyl-CoA carboxylase. Mammals cannot synthesize biotin, while in bacteria, fungi, and plants it is synthesized from pimelate thioester through different pathways. In E. coli and many organisms, pimelate thioester is derived from malonyl-ACP. The pathway starts with the methylation to malonyl-ACP methyl ester, followed by the fatty acid chain elongation cycle to form pimeloyl-ACP methyl ester, which is then demethylated to form pimeloyl-ACP. Pimeloyl-ACP is converted to biotin through the final four steps in the biotin bicyclic ring assembly, which are conserved among biotin-producing organisms. In B. subtilis, biotin is derived from pimeloyl-ACP formed by oxidative cleavage of long-chain acyl-ACPs. Some bacteria synthesize biotin from pimeloyl-CoA derived from pimelate. Biotin is covalently attached to biotin-dependent carboxylase by biotin protein ligase, also known as holocarboxylase synthase in mammals, to form an active holocarboxylase. After degradation of the biotinylated carboxylase into biocytin, it is further degraded by biotinidase to release free biotin, which is recycled in holocarboxylase synthesis. Biotin is catabolized by beta-oxidation of the valeric acid side chain or oxidation of sulfur in the heterocyclic ring.

Biotin biosynthesis, pimeloyl-ACP/CoA => biotin (module M00123, complete in this genome):
1. Pimeloyl-[acyl-carrier protein] => 8-Amino-7-oxononanoate. Pimeloyl-[acyl-carrier protein] + L-Alanine <=> 8-Amino-7-oxononanoate + Acyl-carrier protein + CO2 (R10124, EC 2.3.1.47). Catalysed by 8-amino-7-oxononanoate synthase: bioF (E4343_09670).
2. New starting compound: Pimeloyl-CoA => 8-Amino-7-oxononanoate. Pimeloyl-CoA + L-Alanine <=> 8-Amino-7-oxononanoate + CoA + CO2 (R03210, EC 2.3.1.47). Catalysed by 8-amino-7-oxononanoate synthase: bioF.
3. 8-Amino-7-oxononanoate => 7,8-Diaminononanoate. S-Adenosyl-L-methionine + 8-Amino-7-oxononanoate <=> S-Adenosyl-4-methylthio-2-oxobutanoate + 7,8-Diaminononanoate (R03231, EC 2.6.1.62). Catalysed by adenosylmethionine---8-amino-7-oxononanoate aminotransferase: bioA (E4343_09680).
4. 7,8-Diaminononanoate => Dethiobiotin. ATP + 7,8-Diaminononanoate + CO2 <=> ADP + Orthophosphate + Dethiobiotin (R03182, EC 6.3.3.3). Catalysed by dethiobiotin synthetase: bioD (E4343_04770), bioD (E4343_09660).
5. Dethiobiotin => Biotin. Dethiobiotin + Sulfur donor + 2 S-Adenosyl-L-methionine + 2 e- + 2 H+ <=> Biotin + 2 L-Methionine + 2 5'-Deoxyadenosine (R01078, EC 2.8.1.6). Catalysed by biotin synthase: E4343_09675.

Pimeloyl-ACP biosynthesis, BioC-BioH pathway, malonyl-ACP => pimeloyl-ACP (module M00572, partly present):
1. Malonyl-[acyl-carrier protein] => Malonyl-[acp] methyl ester. S-Adenosyl-L-methionine + Malonyl-[acyl-carrier protein] <=> S-Adenosyl-L-homocysteine + Malonyl-[acp] methyl ester (R09543, EC 2.1.1.197). Catalysed by malonyl-CoA O-methyltransferase: bioC (E4343_09665).
2. Malonyl-[acp] methyl ester => 3-Ketoglutaryl-[acp] methyl ester. Malonyl-[acp] methyl ester + Malonyl-[acyl-carrier protein] <=> 3-Ketoglutaryl-[acp] methyl ester + CO2 + Acyl-carrier protein (R10115, EC 2.3.1.179, 2.3.1.41). Catalysed by 3-oxoacyl-[acyl-carrier-protein] synthase I: E4343_12000, fabB (E4343_23915); 3-oxoacyl-[acyl-carrier-protein] synthase II: fabF (E4343_06615), fabF (E4343_07385), E4343_11985.
3. 3-Ketoglutaryl-[acp] methyl ester => 3-Hydroxyglutaryl-[acp] methyl ester. 3-Ketoglutaryl-[acp] methyl ester + NADPH + H+ <=> 3-Hydroxyglutaryl-[acp] methyl ester + NADP+ (R10116, EC 1.1.1.100). Catalysed by 3-oxoacyl-[acyl-carrier protein] reductase: fabG (E4343_06625), fabG (E4343_11990), E4343_13540, E4343_15660, E4343_15690, E4343_18600, E4343_21820.
4. 3-Hydroxyglutaryl-[acp] methyl ester => Enoylglutaryl-[acp] methyl ester. 3-Hydroxyglutaryl-[acp] methyl ester <=> Enoylglutaryl-[acp] methyl ester + H2O (R10117, EC 4.2.1.59). Catalysed by 3-hydroxyacyl-[acyl-carrier-protein] dehydratase: fabZ (E4343_04265), fabZ (E4343_21535).
5. Enoylglutaryl-[acp] methyl ester => Glutaryl-[acp] methyl ester. Reaction R10118. No gene is listed for this step.
6. Glutaryl-[acp] methyl ester => 3-Ketopimeloyl-[acp] methyl ester. Glutaryl-[acp] methyl ester + Malonyl-[acyl-carrier protein] <=> 3-Ketopimeloyl-[acp] methyl ester + CO2 + Acyl-carrier protein (R10119, EC 2.3.1.179, 2.3.1.41). Catalysed by 3-oxoacyl-[acyl-carrier-protein] synthase I: E4343_12000, fabB; 3-oxoacyl-[acyl-carrier-protein] synthase II: fabF, E4343_11985.
7. 3-Ketopimeloyl-[acp] methyl ester => 3-Hydroxypimeloyl-[acp] methyl ester. 3-Ketopimeloyl-[acp] methyl ester + NADPH + H+ <=> 3-Hydroxypimeloyl-[acp] methyl ester + NADP+ (R10120, EC 1.1.1.100). Catalysed by 3-oxoacyl-[acyl-carrier protein] reductase: fabG, E4343_13540, E4343_15660, E4343_15690, E4343_18600, E4343_21820.
8. 3-Hydroxypimeloyl-[acp] methyl ester => Enoylpimeloyl-[acp] methyl ester. 3-Hydroxypimeloyl-[acp] methyl ester <=> Enoylpimeloyl-[acp] methyl ester + H2O (R10121, EC 4.2.1.59). Catalysed by 3-hydroxyacyl-[acyl-carrier-protein] dehydratase: fabZ.
9. Enoylpimeloyl-[acp] methyl ester => Pimeloyl-[acyl-carrier protein] methyl ester. Reaction R10122. No gene is listed for this step.
10. Pimeloyl-[acyl-carrier protein] methyl ester => Pimeloyl-[acyl-carrier protein]. Reaction R09725. No gene is listed for this step.

Further reactions:
8-Amino-7-(carboxyamino)nonanoate => Dethiobiotin. 8-Amino-7-(carboxyamino)nonanoate + ATP <=> Dethiobiotin + ADP + Orthophosphate (R12934, EC 6.3.3.3). Catalysed by dethiobiotin synthetase: bioD.
Biotin => Biotinyl-5'-AMP. ATP + Biotin <=> Diphosphate + Biotinyl-5'-AMP (R01074, EC 6.3.4.15). Catalysed by BirA family transcriptional regulator, biotin operon repressor / biotin---[acetyl-CoA-carboxylase] ligase: birA (E4343_14895).
Biotinyl-5'-AMP => Holo-[carboxylase]. Biotinyl-5'-AMP + Apo-[carboxylase] <=> AMP + Holo-[carboxylase] (R05145, EC 6.3.4.15). Catalysed by BirA family transcriptional regulator, biotin operon repressor / biotin---[acetyl-CoA-carboxylase] ligase: birA.
Biotin sulfoxide => Biotin. Biotin sulfoxide + NADPH + H+ <=> Biotin + NADP+ + H2O (R10127, EC 1.-.-.-). Catalysed by biotin/methionine sulfoxide reductase: E4343_21255.

Compounds on the reference map, across all species:
L-Lysine; Urea; Biotin; 7,8-Diaminononanoate; Pimeloyl-CoA; 8-Amino-7-oxononanoate; Malonyl-[acyl-carrier protein]; Biotinyl-CoA; Dethiobiotin; Pimelate; Biocytin; Biotinyl-5'-AMP; Holo-[carboxylase]; Malonyl-[acp] methyl ester; Pimeloyl-[acyl-carrier protein]; Pimeloyl-[acyl-carrier protein] methyl ester; 3-Ketoglutaryl-[acp] methyl ester; 3-Hydroxyglutaryl-[acp] methyl ester; Enoylglutaryl-[acp] methyl ester; Glutaryl-[acp] methyl ester; 3-Ketopimeloyl-[acp] methyl ester; 3-Hydroxypimeloyl-[acp] methyl ester; Enoylpimeloyl-[acp] methyl ester; Bisnorbiotin; Tetranorbiotin; Biotin sulfoxide; Biotin sulfone; Long-chain acyl-[acyl-carrier protein]; 8-Amino-7-(carboxyamino)nonanoate

Modules complete in this genome:
Biotin biosynthesis, pimeloyl-ACP/CoA => biotin (M00123)

Related pathways:
Fatty acid biosynthesis; Lysine degradation
